Organism: Cucumis sativus L.
Source: MapMan bin assignment (PLAZA 5.0)

Genes assigned to this bin (2):
- CsaV3_2G034180
- CsaV3_3G019010

MapMan bin: Protein biosynthesis > ribosome biogenesis > large ribosomal subunit (LSU) > LSU processome > pre-60S ribosomal subunit nuclear export > NOC export complexes > component NOC2
Identifier: 17.1.2.2.2.1.2
Parent bin: Protein biosynthesis > ribosome biogenesis > large ribosomal subunit (LSU) > LSU processome > pre-60S ribosomal subunit nuclear export > NOC export complexes
